Calvin cycle in Komagataeibacter swingsii

Class: Carbohydrate biosynthesis. Proteins placed by automatic annotation (unreviewed entries).

Member: fructose-bisphosphate aldolase (EC 4.1.2.13). Genes: CFR76_02540 (A0A2V4R4E2)
  beta-D-fructose 1,6-bisphosphate = D-glyceraldehyde 3-phosphate + dihydroxyacetone phosphate [RHEA:14729]
